Lysine degradation - Octadecabacter antarcticus
KEGG pathway oat00310
Organism: Octadecabacter antarcticus (Prokaryotes > Bacteria > Alphaproteobacteria > Octadecabacter)
The steps and any description are KEGG's general ones. This genome's genes are matched to them by orthology.
Class: Metabolism > Amino acid metabolism

Reactions
- 5-Oxopentanoate <=> Glutarate. 5-Oxopentanoate + NAD+ + H2O <=> Glutarate + NADH + H+ (R02401, EC 1.2.1.20). Catalysed by succinate-semialdehyde dehydrogenase / glutarate-semialdehyde dehydrogenase: gabD3 (OAN307_c07850), gabD2 (OAN307_c06810), OAN307_c20020, gabD4 (OAN307_c19310), gabD1 (OAN307_c35000).
- Glutarate => Glutaryl-CoA. Glutarate + Succinyl-CoA <=> Glutaryl-CoA + Succinate (R13035, EC 2.8.3.-). Catalysed by glutaryl-CoA transferase: OAN307_c47170.
- Glutaryl-CoA => Crotonoyl-CoA. Glutaryl-CoA + Electron-transferring flavoprotein <=> Crotonoyl-CoA + Reduced electron-transferring flavoprotein + CO2 (R02488, EC 1.3.8.6). Catalysed by glutaryl-CoA dehydrogenase: OAN307_c23040, OAN307_c21520, OAN307_c36170.
- Crotonoyl-CoA => (S)-3-Hydroxybutanoyl-CoA. (S)-3-Hydroxybutanoyl-CoA <=> Crotonoyl-CoA + H2O (R03026, EC 4.2.1.17). Catalysed by 3-hydroxyacyl-CoA dehydrogenase / enoyl-CoA hydratase / 3-hydroxybutyryl-CoA epimerase: fadJ (OAN307_c36930).
- (S)-3-Hydroxybutanoyl-CoA <=> Acetoacetyl-CoA. (S)-3-Hydroxybutanoyl-CoA + NAD+ <=> Acetoacetyl-CoA + NADH + H+ (R01975, EC 1.1.1.35). Catalysed by 3-hydroxyacyl-CoA dehydrogenase / enoyl-CoA hydratase / 3-hydroxybutyryl-CoA epimerase: fadJ.
- Acetoacetyl-CoA => Acetyl-CoA. 2 Acetyl-CoA <=> CoA + Acetoacetyl-CoA (R00238, EC 2.3.1.9). Catalysed by acetyl-CoA C-acetyltransferase: phaA1 (OAN307_c01600), OAN307_c07960, fadA (OAN307_c36920), phaA2 (OAN307_c47790), thlA (OAN307_c33950).
- [Dihydrolipoyllysine-residue succinyltransferase] S-glutaryldihydrolipoyllysine => Glutaryl-CoA. Glutaryl-CoA + Enzyme N6-(dihydrolipoyl)lysine <=> CoA + [Dihydrolipoyllysine-residue succinyltransferase] S-glutaryldihydrolipoyllysine (R02571, EC 2.3.1.61). Catalysed by 2-oxoglutarate dehydrogenase E2 component (dihydrolipoamide succinyltransferase): sucB (OAN307_c41610).
- Enzyme N6-(dihydrolipoyl)lysine => Enzyme N6-(lipoyl)lysine. Enzyme N6-(dihydrolipoyl)lysine + NAD+ <=> Enzyme N6-(lipoyl)lysine + NADH + H+ (R07618, EC 1.8.1.4). Catalysed by dihydrolipoyl dehydrogenase: lpd1 (OAN307_c28590), lpd2 (OAN307_c41630).
- L-Lysine => N6-(L-1,3-Dicarboxypropyl)-L-lysine. N6-(L-1,3-Dicarboxypropyl)-L-lysine + NAD+ + H2O <=> L-Lysine + 2-Oxoglutarate + NADH + H+ (R00715, EC 1.5.1.7). Catalysed by saccharopine dehydrogenase (NAD+, L-lysine forming): OAN307_c45970.
- D-Lysine <=> 6-Amino-2-oxohexanoate. D-Lysine + 2-Oxo acid <=> 6-Amino-2-oxohexanoate + D-Amino acid (R02851, EC 2.6.1.21). Catalysed by D-alanine transaminase: dat (OAN307_c02250).
- 4-Trimethylammoniobutanal => 4-Trimethylammoniobutanoate. 4-Trimethylammoniobutanal + NAD+ + H2O <=> 4-Trimethylammoniobutanoate + NADH + H+ (R03283, EC 1.2.1.3). Catalysed by aldehyde dehydrogenase (NAD+): OAN307_c09540, OAN307_c06940, OAN307_c20630, puuC (OAN307_c38320).
- 4-Trimethylammoniobutanoate => Carnitine. 4-Trimethylammoniobutanoate + 2-Oxoglutarate + Oxygen <=> Carnitine + Succinate + CO2 (R02397, EC 1.14.11.1). Catalysed by gamma-butyrobetaine dioxygenase: OAN307_c19610.
